NADH dehydrogenase in Candidatus Heimdallarchaeum endolithica

Genome GCA_021513715.1 (Asgardarchaeota); 10 of 15 orthologous groups present.

- NuoB, NADH:ubiquinone oxidoreductase 20 kD subunit (chain B) or related Fe-S oxidoreductase (COG0377; EC 7.1.1.2): K9W46_02660 (UJG44091.1, 143 aa)
  a ubiquinone + NADH + 5 H(+)(in) = a ubiquinol + NAD(+) + 4 H(+)(out)
- NuoD, NADH:ubiquinone oxidoreductase 49 kD subunit (chain D) (COG0649; EC 7.1.1.2): K9W46_02650 (UJG44089.1, 370 aa)
  a ubiquinone + NADH + 5 H(+)(in) = a ubiquinol + NAD(+) + 4 H(+)(out)
- NuoK, NADH:ubiquinone oxidoreductase subunit 11 or 4L (chain K) (COG0713; EC 7.1.1.2): K9W46_10880 (UJG42871.1, 104 aa)
  a ubiquinone + NADH + 5 H(+)(in) = a ubiquinol + NAD(+) + 4 H(+)(out)
- NuoJ, NADH:ubiquinone oxidoreductase subunit 6 (chain J) (COG0839; EC 7.1.1.2): K9W46_10875 (UJG42870.1, 171 aa)
  a ubiquinone + NADH + 5 H(+)(in) = a ubiquinol + NAD(+) + 4 H(+)(out)
- NuoC, NADH:ubiquinone oxidoreductase 27 kD subunit (chain C) (COG0852; EC 7.1.1.2): K9W46_02655 (UJG44090.1, 178 aa), K9W46_10920 (UJG42879.1, 176 aa)
  a ubiquinone + NADH + 5 H(+)(in) = a ubiquinol + NAD(+) + 4 H(+)(out)
- NuoH, NADH:ubiquinone oxidoreductase subunit 1 (chain H) (COG1005; EC 7.1.1.2): K9W46_10865 (UJG42868.1, 333 aa)
  a ubiquinone + NADH + 5 H(+)(in) = a ubiquinol + NAD(+) + 4 H(+)(out)
- NuoL, Membrane H+-translocase/NADH:ubiquinone oxidoreductase subunit 5 (chain L)/Multisubunit Na+/H+ antiporter, MnhA subunit (COG1009; EC 7.1.1.2): K9W46_10885 (UJG42872.1, 597 aa)
  a ubiquinone + NADH + 5 H(+)(in) = a ubiquinol + NAD(+) + 4 H(+)(out)
- NuoI, Formate hydrogenlyase subunit 6/NADH:ubiquinone oxidoreductase 23 kD subunit (chain I) (COG1143; EC 7.1.1.2): K9W46_01265 (UJG43829.1, 395 aa), K9W46_02645 (UJG44088.1, 122 aa), K9W46_10910 (UJG42877.1, 152 aa), K9W46_12700 (UJG43218.1, 110 aa)
  a ubiquinone + NADH + 5 H(+)(in) = a ubiquinol + NAD(+) + 4 H(+)(out)
- NuoF, NADH:ubiquinone oxidoreductase, NADH-binding 51 kD subunit (chain F) (COG1894; EC 7.1.1.2): K9W46_09250 (UJG42572.1, 646 aa)
  a ubiquinone + NADH + 5 H(+)(in) = a ubiquinol + NAD(+) + 4 H(+)(out)
- NuoE, NADH:ubiquinone oxidoreductase 24 kD subunit (chain E) (COG1905; EC 7.1.1.2): K9W46_09245 (UJG42571.1, 156 aa)
  a ubiquinone + NADH + 5 H(+)(in) = a ubiquinol + NAD(+) + 4 H(+)(out)
Not found in this genome: NuoA (COG0838), NuoN (COG1007), NuoM (COG1008), NuoG (COG1034), NDUFA12 (COG3761)
